Ascorbate and aldarate metabolism - Halorussus vallis
KEGG pathway haxy00053
Organism: Halorussus vallis (Prokaryotes > Archaea > Methanobacteriota > Halorussus)
Genes are placed on KEGG's reference pathway by orthology. The organism may not use every step.
Class: Metabolism > Carbohydrate metabolism

Reactions
* D-Glucuronolactone <=> D-Glucarate. D-Glucuronolactone + NAD+ + 2 H2O <=> D-Glucarate + NADH + H+ (R02957, EC 1.2.1.3). Catalysed by aldehyde dehydrogenase (NAD+): NGM07_02830, NGM07_09865, NGM07_20185, NGM07_21650, NGM07_21730, NGM07_22515.
* 2,5-Dioxopentanoate <=> 2-Oxoglutarate. 2,5-Dioxopentanoate + NADP+ + H2O <=> 2-Oxoglutarate + NADPH + H+ (R00264, EC 1.2.1.26, 1.2.1.3). Catalysed by aldehyde dehydrogenase (NAD+): NGM07_02830, NGM07_09865, NGM07_20185, NGM07_21650, NGM07_21730, NGM07_22515; 2,5-dioxopentanoate dehydrogenase: NGM07_14100, NGM07_22855.
* 5-Dehydro-4-deoxy-D-glucarate <=> 2-Hydroxy-3-oxopropanoate + Pyruvate. 5-Dehydro-4-deoxy-D-glucarate <=> Pyruvate + 2-Hydroxy-3-oxopropanoate (R02754, EC 4.1.2.20). Catalysed by 2-dehydro-3-deoxyglucarate aldolase: NGM07_05280.
* 2-Hydroxy-3-oxopropanoate + Pyruvate <=> 2-Dehydro-3-deoxy-D-glucarate (R03277, EC 4.1.2.20). Catalysed by 2-dehydro-3-deoxyglucarate aldolase: NGM07_05280.
* 2-Dehydro-3-deoxy-D-xylonate <=> 2,5-Dioxopentanoate. 2-Dehydro-3-deoxy-D-xylonate <=> 2,5-Dioxopentanoate + H2O (R09186, EC 4.2.1.141). Catalysed by 2-dehydro-3-deoxy-D-arabinonate dehydratase: NGM07_22840.
* L-Arabinose <=> L-Arabinono-1,4-lactone. L-Arabinose + NAD+ <=> L-Arabinono-1,4-lactone + NADH + H+ (R01757, EC 1.1.1.376). Catalysed by L-arabinose 1-dehydrogenase [NAD(P)+]: NGM07_18335.
* L-Arabinose <=> L-Arabinono-1,4-lactone. L-Arabinose + NADP+ <=> L-Arabinono-1,4-lactone + NADPH + H+ (R10787, EC 1.1.1.376). Catalysed by L-arabinose 1-dehydrogenase [NAD(P)+]: NGM07_18335.
